Mismatch repair - Bacillus vallismortis
KEGG pathway bvm03430
Organism: Bacillus vallismortis (Prokaryotes > Bacteria > Bacilli > Bacillus)
Projected from a reference pathway through KEGG orthologs, so not all of it need apply to this organism.
Class: Genetic Information Processing > Replication and repair

Genes:
  B9C48_08610: DNA mismatch repair protein MutS [K03555]
  B9C48_13115: endonuclease MutS2 [K07456]
  B9C48_08615: DNA mismatch repair protein MutL [K03572]
  B9C48_03485: DNA helicase PcrA [K03657; EC 5.6.2.4]
  B9C48_05950: ATP-dependent DNA helicase Rep [K03657; EC 5.6.2.4]
  B9C48_15655: helicase [K03657; EC 5.6.2.4]
  B9C48_11515: exodeoxyribonuclease VII large subunit [K03601; EC 3.1.11.6]
  B9C48_11510: exodeoxyribonuclease 7 small subunit [K03602; EC 3.1.11.6]
  B9C48_12650: single-stranded-DNA-specific exonuclease RecJ [K07462; EC 3.1.-.-]
  B9C48_17190: single-stranded DNA-binding protein [K03111]
  B9C48_19370: single-stranded DNA-binding protein [K03111]
  B9C48_13445: DNA polymerase III subunit alpha [K02337; EC 2.7.7.7]
  polC (B9C48_08380): PolC-type DNA polymerase III [K03763; EC 2.7.7.7]
  B9C48_00010: DNA polymerase III subunit beta [K02338; EC 2.7.7.7]
  B9C48_00135: DNA polymerase III subunit gamma/tau [K02343; EC 2.7.7.7]
  B9C48_12120: DNA polymerase III subunit delta [K02340; EC 2.7.7.7]
  B9C48_00220: DNA polymerase III subunit delta' [K02341; EC 2.7.7.7]
  ligA (B9C48_03490): DNA ligase (NAD(+)) LigA [K01972; EC 6.5.1.2]
